Polyamine metabolism > polyamine degradation
Calamus simplicifolius, MapMan bin assignment (PLAZA 5.0)

Identifier: 8.5
Parent bin: Polyamine metabolism
Child terms with annotated genes: Polyamine metabolism > polyamine degradation > copper-containing amine oxidase (CuAO) (4); Polyamine metabolism > polyamine degradation > FAD-dependent polyamine oxidase activities (9)

Polyamine metabolism > polyamine degradation > copper-containing amine oxidase (CuAO) (4):
CALSI_Maker00021249, CALSI_Maker00020602, CALSI_Maker00012167, CALSI_Maker00020606

Polyamine metabolism > polyamine degradation > FAD-dependent polyamine oxidase activities (9):
CALSI_Maker00026866, CALSI_Maker00013495, CALSI_Maker00037690, CALSI_Maker00032736, CALSI_Maker00037668, CALSI_Maker00013766, CALSI_Maker00017486, CALSI_Maker00044709, CALSI_Maker00021908
